MapMan bin: Protein homeostasis > ubiquitin-proteasome system > 26S proteasome > 19S regulatory particle > ATPase components > regulatory component RPT6
Species: Triticum aestivum
Database: MapMan bin assignment (PLAZA 5.0)
Identifier: 19.2.5.2.1.6
Parent bin: Protein homeostasis > ubiquitin-proteasome system > 26S proteasome > 19S regulatory particle > ATPase components

Genes assigned to this bin (6):
- LOC123171566 (26S proteasome regulatory subunit 8 homolog A)
- LOC123156917 (26S proteasome regulatory subunit 8 homolog A)
- LOC123148137 (26S proteasome regulatory subunit 8 homolog A)
- LOC123144346 (26S proteasome regulatory subunit 8 homolog A)
- LOC123127263 (26S proteasome regulatory subunit 8 homolog A)
- LOC123136898 (26S proteasome regulatory subunit 8 homolog A)
